# RNA processing > RNA 3'-end processing > mRNA polyadenylation > poly(A) RNA polymerase activity > poly(A) RNA polymerase

Organism: Beta vulgaris
Source: MapMan bin assignment (PLAZA 5.0)

Genes assigned to this bin (5):
EL10Ac2g03972, EL10Ac3g05543, EL10Ac3g05918, EL10Ac3g07265, EL10Ac9g21197

Identifier: 16.3.1.1.1
Parent bin: RNA processing > RNA 3'-end processing > mRNA polyadenylation > poly(A) RNA polymerase activity
